Organism: Oryza sativa Kitaake
Source: MapMan bin assignment (PLAZA 5.0)

Genes assigned to this bin (1):
- OsKitaake03g131900

MapMan bin: Photosynthesis > photophosphorylation > chlororespiration > NADH dehydrogenase-like (NDH) complex > lumen subcomplex L > component PnsL1
Identifier: 1.1.8.1.4.1
Parent bin: Photosynthesis > photophosphorylation > chlororespiration > NADH dehydrogenase-like (NDH) complex > lumen subcomplex L
